DNA damage response > homologous recombination repair (HR) > Smc5-Smc6 complex > NSE1-NSE3-NSE4 subcomplex > Kleisin-like bridging component NSE4
Sorghum bicolor, MapMan bin assignment (PLAZA 5.0)

Identifier: 14.3.6.2.1
Parent bin: DNA damage response > homologous recombination repair (HR) > Smc5-Smc6 complex > NSE1-NSE3-NSE4 subcomplex

Genes assigned to this bin (3):
- LOC8064021 (non-structural maintenance of chromosomes element 4 homolog B)
- LOC8067656 (non-structural maintenance of chromosomes element 4 homolog A)
- LOC8071626 (non-structural maintenance of chromosomes element 4 homolog A)
